Polypeptide chain elongation in Sinomicrobium oceani

Class: Protein biosynthesis. Proteins placed by automatic annotation (unreviewed entries).

Other members. Genes: efp (SAMN02927921_02734, A0A1K1QPN9)
